AGORA2 Enterococcus faecalis ERR2230129: Heme synthesis
Organism: Enterococcus faecalis ERR2230129
7 reactions and 2 genes.

1. Ferrochelatase, Cytosol (FCLTc)
   Fe2+ + Protoporphyrin -> 2 proton + Protoheme  (cytosol)
   Genes: ERR2230129.contigs.RAST.CDS.944
   MetaNetX MNXR70157

2. glutamate-1-semialdehyde aminotransferase (G1SAT), EC 5.4.3.8
   L-Glutamate 1-semialdehyde <-> 5-Amino-4-oxopentanoate  (cytosol)
   MetaNetX MNXR2422

3. Porphobilinogen Synthase (PPBNGS), EC 4.2.1.24
   2 5-Amino-4-oxopentanoate -> 2 Water + proton + Porphobilinogen  (cytosol)
   Rhea 24067; KEGG R00036; MetaNetX MNXR103095

4. Hydroxymethylbilane Synthase (HMBS), EC 2.5.1.61, 4.3.1.8
   Water + 4 Porphobilinogen -> Hydroxymethylbilane + 4 Ammonium  (cytosol)
   Rhea 13188; KEGG R00084; MetaNetX MNXR100658

5. Uroporphyrinogen-Iii Synthase (UPP3S), EC 4.2.1.75
   Hydroxymethylbilane -> Water + Uroporphyrinogen III  (cytosol)
   KEGG R03165; MetaNetX MNXR105139

6. Uroporphyrinogen Decarboxylase (Uroporphyrinogen Iii) (UPPDC1), EC 4.1.1.37
   4 proton + Uroporphyrinogen III -> 4 Carbon dioxide + Coproporphyrinogen III  (cytosol)
   KEGG R03197; MetaNetX MNXR105140

7. Coproporphyrinogen Oxidase (O2 Required) (CPPPGO), EC 1.3.3.3
   Coproporphyrinogen III + 2 proton + O2 -> 2 Carbon dioxide + 2 Water + Protoporphyrinogen IX  (cytosol)
   Genes: ERR2230129.contigs.RAST.CDS.1689
   Rhea 18260; KEGG R03220; MetaNetX MNXR96880

Genes: ERR2230129.contigs.RAST.CDS.1689, ERR2230129.contigs.RAST.CDS.944